Transport in Mycoplasma wenyonii str Massachusetts
Subsystem of EMBL GEMs Mycoplasma wenyonii str Massachusetts, a genome-scale metabolic model of Mycoplasma wenyonii str Massachusetts. It holds 36 reactions and 8 genes.
The model file names no subsystems; reactions are grouped by the subsystem or pathway that their identifiers have in BiGG, VMH, KEGG or MetaCyc, so a group may be only a fragment of its pathway.

1. AMP transport inout via proton symport (AMPt6)
   AMP [extracellular space] + H+ [extracellular space] <=> AMP [cytosol] + H+ [cytosol]

2. L-aspartate transport via ABC system (ASPabc), EC 3.6.3.21
   ATP [cytosol] + H2O [cytosol] + L-Aspartate [extracellular space] => ADP [cytosol] + L-Aspartate [cytosol] + H+ [cytosol] + Phosphate [cytosol]

3. Citrate transport in via Ca complex (CITt14)
   Calcium [extracellular space] + Citrate [extracellular space] + H+ [extracellular space] => Calcium [cytosol] + Citrate [cytosol] + H+ [cytosol]

4. Chloride transport via proton antiport (2:1) (periplasm) (CLt3r_2)
   H+ [cytosol] + 2 Chloride [extracellular space] <=> 2 Chloride [cytosol] + H+ [extracellular space]

5. COAt
   CoA [extracellular space] <=> CoA [cytosol]

6. Copper transport via ABC system (Cuabc), EC 3.6.3.4
   ATP [cytosol] + H2O [cytosol] + Cu2+ [extracellular space] => ADP [cytosol] + Cu2+ [cytosol] + H+ [cytosol] + Phosphate [cytosol]

7. Cys Gly transport in via symport (CYSGLYt2ir)
   Cys-Gly [extracellular space] + H+ [extracellular space] => Cys-Gly [cytosol] + H+ [cytosol]

8. Ferric iron uptake, plasma membrane (FE3t)
   Fe3+ [extracellular space] => Fe3+ [cytosol]

9. Folate transport via proton simport (FOLt)
   H+ [extracellular space] + Folate [extracellular space] <=> H+ [cytosol] + Folate [cytosol]

10. D-fructose transport via PEP:Pyr PTS (FRUpts)
   Phosphoenolpyruvate [cytosol] + D-Fructose [extracellular space] => D-Fructose 1-phosphate [cytosol] + Pyruvate [cytosol]

11. Fumarate reversible transport via symport (FUMt2r)
   Fumarate [extracellular space] + H+ [extracellular space] <=> Fumarate [cytosol] + H+ [cytosol]

12. Galactitol transport via PEP:Pyr PTS (GALTpts)
   Phosphoenolpyruvate [cytosol] + Galactitol [extracellular space] => Galactitol 1-phosphate [cytosol] + Pyruvate [cytosol]

13. D-glucose transport via PEP:Pyr PTS (GLCpts)
   Phosphoenolpyruvate [cytosol] + D-Glucose [extracellular space] => D-Glucose 6-phosphate [cytosol] + Pyruvate [cytosol]
   Genes: WP_014849587.1 and WP_014849905.1 and WP_014850140.1

14. L-glutamine transport via ABC system (GLNabc), EC 3.6.3.21
   ATP [cytosol] + H2O [cytosol] + L-Glutamine [extracellular space] => ADP [cytosol] + L-Glutamine [cytosol] + H+ [cytosol] + Phosphate [cytosol]

15. GMP transport inout via proton symport (GMPt6)
   GMP [extracellular space] + H+ [extracellular space] <=> GMP [cytosol] + H+ [cytosol]

16. L histidine reversible transport via proton symport (HISt2r)
   H+ [extracellular space] + L-Histidine [extracellular space] <=> H+ [cytosol] + L-Histidine [cytosol]

17. L isoleucine reversible transport via proton symport (ILEt2r)
   H+ [extracellular space] + L-Isoleucine [extracellular space] <=> H+ [cytosol] + L-Isoleucine [cytosol]

18. L-leucine transport via ABC system (LEUabc)
   ATP [cytosol] + H2O [cytosol] + L-Leucine [extracellular space] => ADP [cytosol] + H+ [cytosol] + L-Leucine [cytosol] + Phosphate [cytosol]

19. L leucine reversible transport via proton symport (LEUt2r)
   H+ [extracellular space] + L-Leucine [extracellular space] <=> H+ [cytosol] + L-Leucine [cytosol]

20. MAN1P transport inout via proton symport (MAN1Pt6)
   H+ [extracellular space] + D-Mannose 1-phosphate [extracellular space] <=> H+ [cytosol] + D-Mannose 1-phosphate [cytosol]

21. Magnesium transport in/out via permease (no H+) (MGt5)
   Magnesium [extracellular space] => Magnesium [cytosol]
   Genes: WP_014849911.1

22. Manganese transport in via proton symport (MNt2)
   H+ [extracellular space] + Mn2+ [extracellular space] => H+ [cytosol] + Mn2+ [cytosol]

23. L phenylalanine reversible transport via proton symport (PHEt2r)
   H+ [extracellular space] + L-Phenylalanine [extracellular space] <=> H+ [cytosol] + L-Phenylalanine [cytosol]

24. Phosphate transport via ABC system (PIabc), EC 3.6.3.27
   ATP [cytosol] + H2O [cytosol] + Phosphate [extracellular space] => ADP [cytosol] + H+ [cytosol] + 2 Phosphate [cytosol]
   Genes: WP_014849908.1

25. Riboflavin transport in via proton symport (RIBFLVt2)
   H+ [extracellular space] + Riboflavin [extracellular space] => H+ [cytosol] + Riboflavin [cytosol]

26. L serine reversible transport via proton symport (SERt2r)
   H+ [extracellular space] + L-Serine [extracellular space] <=> H+ [cytosol] + L-Serine [cytosol]

27. Sulfur diffusion (St)
   Sulfur [extracellular space] <=> Sulfur [cytosol]
   Genes: none (spontaneous)

28. Thymidine transport in via proton symport (THMDt2)
   H+ [extracellular space] + Thymidine [extracellular space] => H+ [cytosol] + Thymidine [cytosol]

29. Thymine transport inout via proton symport (THMt6)
   H+ [extracellular space] + Thymine [extracellular space] <=> H+ [cytosol] + Thymine [cytosol]

30. L tryptophan reversible transport via proton symport (TRPt2r)
   H+ [extracellular space] + L-Tryptophan [extracellular space] <=> H+ [cytosol] + L-Tryptophan [cytosol]

31. L tyrosine reversible transport via proton symport (TYRt2r)
   H+ [extracellular space] + L-Tyrosine [extracellular space] <=> H+ [cytosol] + L-Tyrosine [cytosol]

32. UMP transport in via proton symport (UMPt6)
   H+ [extracellular space] + UMP [extracellular space] <=> H+ [cytosol] + UMP [cytosol]

33. L valine reversible transport via proton symport (VALt2r)
   H+ [extracellular space] + L-Valine [extracellular space] <=> H+ [cytosol] + L-Valine [cytosol]

34. Zinc transport via ABC system (ZNabc), EC 3.6.3.5
   ATP [cytosol] + H2O [cytosol] + Zinc [extracellular space] => ADP [cytosol] + H+ [cytosol] + Phosphate [cytosol] + Zinc [cytosol]

35. Cobalt transport via ABC system (COabc)
   ATP [cytosol] + H2O [cytosol] + Co2+ [extracellular space] => ADP [cytosol] + Co2+ [cytosol] + H+ [cytosol] + Phosphate [cytosol]
   Genes: WP_014850058.1 and WP_014850060.1 and WP_083838603.1

36. Cobalt (Co+2) transport via diffusion (extracellular to cytoplasm) (COBALTt5)
   Co2+ [cytosol] <=> Co2+ [extracellular space]

Genes: WP_014850058.1, WP_014850060.1, WP_083838603.1, WP_014849587.1, WP_014849905.1, WP_014850140.1, WP_014849911.1, WP_014849908.1